Lysine degradation in Bacteroides faecalis
Subsystem of 2447885.3 (emmamglass/ProbioticsAndWomensHealth), a genome-scale metabolic model of Bacteroides faecalis. It holds 4 reactions and 2 genes.
The model file names no subsystems; reactions are grouped by the subsystem or pathway that their identifiers have in BiGG, VMH, KEGG or MetaCyc, so a group may be only a fragment of its pathway.
Identifiers like elm:ELI_1411 are KEGG genes, often of other species, which seem to stand in for this genome's matching genes.

1. 2,5-Diaminohexanoate:NAD+ oxidoreductase (deaminating) (rxn03204_c), EC 1.4.1.12
   2,5-Diaminohexanoate + H2O + NAD <-> 2-Amino-5-oxohexanoate + NADH + NH3 + H+  (cytosol)
   Genes: elm:ELI_1411

2. 2,5-Diaminohexanoate:NADP+ oxidoreductase (deaminating) (rxn03205_c), EC 1.4.1.12
   H2O + NADP + 2,5-Diaminohexanoate <-> NADPH + NH3 + H+ + 2-Amino-5-oxohexanoate  (cytosol)
   Genes: elm:ELI_1411

3. L-Lysine 2,3-aminomutase (rxn00321_c), EC 5.4.3.2
   L-Lysine <-> L-beta-Lysine  (cytosol)
   Genes: bxy:BXY_35830

4. L-2-Aminoadipate-6-Semialdehyde:Nad+ 6-Oxidoreductase (rxn39376_c)
   Allysine + H2O + NAD <-> NADH + 2 H+ + L-2-Aminoadipate  (cytosol)

Genes: elm:ELI_1411, bxy:BXY_35830